Organism: Physcomitrium patens
Source: MapMan bin assignment (MapMan store resource 542)

Genes assigned to this bin (1):
- pp3c4_19920v3.1

MapMan bin: Cell division > meiotic recombination > meiotic crossover > RTR Holliday junction dissolution complex > non-catalytic component RMI1
Identifier: 13.3.5.3.3
Parent bin: Cell division > meiotic recombination > meiotic crossover > RTR Holliday junction dissolution complex
